Glycerolipid metabolism - Nitratidesulfovibrio vulgaris Miyazaki F
KEGG pathway dvm00561
Organism: Nitratidesulfovibrio vulgaris Miyazaki F (Prokaryotes > Bacteria > Thermodesulfobacteriota > Nitratidesulfovibrio)
Genes are placed on KEGG's reference pathway by orthology. The organism may not use every step.
Class: Metabolism > Lipid metabolism

Acylglycerol degradation (module M00098, partly present):
Step 1: Triacylglycerol => 1,2-Diacyl-sn-glycerol. Triacylglycerol + H2O <=> 1,2-Diacyl-sn-glycerol + Fatty acid (R02250, EC 3.1.1.3). Catalysed by triacylglycerol lipase: DvMF_0506.
Step 2: 1,2-Diacyl-sn-glycerol => 1-Acylglycerol. 1,2-Diacyl-sn-glycerol + H2O <=> 1-Acylglycerol + Fatty acid (R02687, EC 3.1.1.3). Catalysed by triacylglycerol lipase: DvMF_0506.
Step 3: 1-Acylglycerol => Glycerol. Reaction R01351. No gene is listed for this step.

Further reactions:
1-Acyl-sn-glycerol 3-phosphate => Phosphatidate. Phosphatidate + CoA <=> 1-Acyl-sn-glycerol 3-phosphate + Acyl-CoA (R02241, EC 2.3.1.51). Catalysed by 1-acyl-sn-glycerol-3-phosphate acyltransferase: DvMF_0337.
Glycerol => sn-Glycerol 3-phosphate. ATP + Glycerol <=> ADP + sn-Glycerol 3-phosphate (R00847, EC 2.7.1.30). Catalysed by glycerol kinase: DvMF_0809.
Acyl phosphate + sn-Glycerol 3-phosphate => 1-Acyl-sn-glycerol 3-phosphate. Acyl phosphate + sn-Glycerol 3-phosphate <=> 1-Acyl-sn-glycerol 3-phosphate + Orthophosphate (R12241, EC 2.3.1.275). Catalysed by acyl phosphate:glycerol-3-phosphate acyltransferase: DvMF_1944.
1,2-Diacyl-sn-glycerol => Phosphatidate. ATP + 1,2-Diacyl-sn-glycerol <=> ADP + Phosphatidate (R02240, EC 2.7.1.107). Catalysed by diacylglycerol kinase (ATP): DvMF_2223.
Glycerone => Glycerone phosphate. Phosphoenolpyruvate + Glycerone <=> Pyruvate + Glycerone phosphate (R01012, EC 2.7.1.121). Catalysed by phosphoenolpyruvate---glycerone phosphotransferase subunit DhaK: DvMF_2582; phosphoenolpyruvate---glycerone phosphotransferase subunit DhaL: DvMF_2583.
D-Glyceraldehyde <=> D-Glycerate. D-Glyceraldehyde + NAD+ + H2O <=> D-Glycerate + NADH + H+ (R01752, EC 1.2.1.3). Catalysed by aldehyde dehydrogenase (NAD+): DvMF_2633.
D-Glycerate => 2-Phospho-D-glycerate. D-Glycerate + ATP <=> 2-Phospho-D-glycerate + ADP (R08572, EC 2.7.1.165). Catalysed by glycerate 2-kinase: DvMF_2801.
Acyl-[acyl-carrier protein] => Acyl phosphate. Acyl-[acyl-carrier protein] + Orthophosphate <=> Acyl phosphate + Acyl-carrier protein (R12240, EC 2.3.1.274). Catalysed by phosphate acyltransferase: DvMF_3102.
